statin pharmacodynamics pathway
Pan paniscus, Rat Genome Database Pathway Ontology annotations

The pathway of statins-target interaction and of the biochemical or physiological responses to drug. Statins are a class of drugs used to lower cholesterol. They act as inhibitors of HMG-CoA reductase, the enzyme that catalyzes an early rate-limiting step in cholesterol biosynthesis. Genetic variations can cause differences in the response of the organism to the drug.

Identifier: PW:0000728
Parent terms: is a statin drug pathway
Evidence codes: ISO sequence orthology

Genes annotated directly (1):
- HMGCR (3-hydroxy-3-methylglutaryl-CoA reductase): ISO from SMPDB; ISO PMID:18563955

Genes annotated directly: ISO from SMPDB (21):
- PMVK (phosphomevalonate kinase)
- SC5D (sterol-C5-desaturase)
- EBP (EBP cholestenol delta-isomerase)
- IDI1 (isopentenyl-diphosphate delta isomerase 1)
- NSDHL (NAD(P) dependent 3-beta-hydroxysteroid dehydrogenase NSDHL)
- ACAT2 (acetyl-CoA acetyltransferase 2)
- MVD (mevalonate diphosphate decarboxylase)
- LIPA (lipase A, lysosomal acid type)
- TM7SF2 (transmembrane 7 superfamily member 2)
- HSD17B7 (hydroxysteroid 17-beta dehydrogenase 7)
- CYP51A1 (cytochrome P450 family 51 subfamily A member 1)
- FDFT1 (farnesyl-diphosphate farnesyltransferase 1)
- MSMO1 (methylsterol monooxygenase 1)
- SOAT1 (sterol O-acyltransferase 1)
- LSS (lanosterol synthase)
- DHCR24 (24-dehydrocholesterol reductase)
- FDPS (farnesyl diphosphate synthase)
- MVK (mevalonate kinase)
- SQLE (squalene epoxidase)
- HMGCS1 (3-hydroxy-3-methylglutaryl-CoA synthase 1)
- GGPS1 (geranylgeranyl diphosphate synthase 1)
